Polypeptide chain elongation in Methylacidimicrobium cyclopophantes

Class: Protein biosynthesis. Proteins placed by automatic annotation (unreviewed entries).

Other members. Genes: efp (MAMC_00039, A0A5E6M7R2)
